Vitamin B2 metabolism in Stobaculum longum ACC2
Subsystem of AGORA2 Stobaculum longum ACC2, a genome-scale metabolic model of Stobaculum longum ACC2, version 2.01. It holds 10 reactions and 9 genes.
Reactions are grouped by the subsystem they have in other AGORA2 strains.

- D-ribulose 5-phosphate(2-) → 3,4-dihydroxy-2-butanone 4-phosphate + Formate + H+ in the cytoplasm. 3,4-Dihydroxy-2-butanone-4-phosphate synthase (EC 4.1.99.12), encoded by HMPREF9623_RS10410 and HMPREF9623_RS10410. MetaNetX MNXR26412.
- 4-(1-D-Ribitylamino)-5-aminouracil + 3,4-dihydroxy-2-butanone 4-phosphate → 6,7-Dimethyl-8-(1-D-ribityl)lumazine + 2 H2O + phosphate in the cytoplasm. riboflavin synthase (EC 2.5.1.9), encoded by HMPREF9623_RS10405. MetaNetX MNXR82301.
- 2 6,7-Dimethyl-8-(1-D-ribityl)lumazine → 4-(1-D-Ribitylamino)-5-aminouracil + Riboflavin in the cytoplasm. riboflavin synthase (EC 2.5.1.9), encoded by HMPREF9623_RS10415. MetaNetX MNXR84099.
- ATP + Riboflavin → ADP + FMN + H+ in the cytoplasm. Riboflavin Kinase (EC 2.7.1.26), encoded by HMPREF9623_RS01275 and HMPREF9623_RS01275. KEGG R00549; MetaNetX MNXR103429.
- ATP + FMN + H+ → FAD + Diphosphate in the cytoplasm. FMN Adenylyltransferase (EC 2.7.7.2), encoded by HMPREF9623_RS01275 and HMPREF9623_RS01275. Rhea 17240; KEGG R00161; MetaNetX MNXR95501.
- 4 Fe2+ + 4 H+ + O2 → 4 Fe3+ + 2 H2O in the cytoplasm. Ferroxidase (EC 1.16.3.1), encoded by HMPREF9623_RS01365. MetaNetX MNXR2250.
- GTP + 3 H2O → 2,5-Diamino-6-hydroxy-4-(5-phosphoribosylamino)-pyrimidine + Formate + 2 H+ + Diphosphate in the cytoplasm. GTP cyclohydrolase II (EC 3.5.4.25), encoded by HMPREF9623_RS10410. MetaNetX MNXR2835.
- 2,5-Diamino-6-hydroxy-4-(5-phosphoribosylamino)-pyrimidine + H2O + H+ → 5-Amino-6-(5-phosphoribosylamino)uracil + Ammonium in the cytoplasm. diaminohydroxyphosphoribosylaminopyrimidine deaminase (EC 3.5.4.26), encoded by HMPREF9623_RS10420 and HMPREF9623_RS10420. MetaNetX MNXR82287.
- 5-Amino-6-(5-phosphoribosylamino)uracil + H+ + NADPH → 5-Amino-6-(5-phosphoribitylamino)uracil + NADP+ in the cytoplasm. 5-amino-6-(5-phosphoribosylamino)uracil reductase (EC 1.1.1.193), encoded by HMPREF9623_RS10420. MetaNetX MNXR745.
- ATP + GTP → AMP + Guanosine 3-diphosphate 5-triphosphate + H+ in the cytoplasm. GTP diphosphokinase (EC 2.7.6.5), encoded by HMPREF9623_RS01975 or HMPREF9623_RS01775 or HMPREF9623_RS05450. MetaNetX MNXR69192.

Genes: HMPREF9623_RS10420, HMPREF9623_RS10410, HMPREF9623_RS01365, HMPREF9623_RS01275, HMPREF9623_RS01975, HMPREF9623_RS01775, HMPREF9623_RS05450, HMPREF9623_RS10405, HMPREF9623_RS10415